One subsystem of Gut microbiome atlas model msp_1437, a genome-scale metabolic model of unclassified Lachnoclostridium (metagenomic species pangenome msp_1437): 53 reactions.
The model file names no subsystems; reactions are grouped by the subsystem or pathway that their identifiers have in BiGG, VMH, KEGG or MetaCyc, so a group may be only a fragment of its pathway.

- H2O + ATP → ADP + Phosphate + H+ in the cytosol. ATP phosphohydrolase (protein-secreting) (EC 3.6.1.3, 3.6.1.5, 3.6.1.8, 3.6.1.15, 3.6.3.1, 3.6.3.2, 3.6.3.3, 3.6.3.4, 3.6.3.5, 3.6.3.6, 3.6.3.7, 3.6.3.8, 3.6.3.9, 3.6.3.10, 3.6.3.11, 3.6.3.12, 3.6.3.14, 3.6.3.15, 3.6.3.16, 3.6.3.17, 3.6.3.18, 3.6.3.19, 3.6.3.20, 3.6.3.21, 3.6.3.22, 3.6.3.23, 3.6.3.24, 3.6.3.25, 3.6.3.26, 3.6.3.27, 3.6.3.28, 3.6.3.29, 3.6.3.30, 3.6.3.31, 3.6.3.32, 3.6.3.33, 3.6.3.34, 3.6.3.35, 3.6.3.36, 3.6.3.37, 3.6.3.38, 3.6.3.39, 3.6.3.40, 3.6.3.41, 3.6.3.42, 3.6.3.43, 3.6.3.44, 3.6.3.46, 3.6.3.47, 3.6.3.48, 3.6.3.49, 3.6.3.50, 3.6.3.51, 3.6.3.52, 3.6.3.53, 3.6.4.1, 3.6.4.2, 3.6.4.3, 3.6.4.4, 3.6.4.5, 3.6.4.6, 3.6.4.7, 3.6.4.8, 3.6.4.9, 3.6.4.10, 3.6.4.11, 3.6.1.-), no gene assigned.
- ATP → PPi + cAMP in the cytosol. ATP pyrophosphate-lyase (cyclizing) (EC 4.6.1.1), no gene assigned.
- ATP + AMP ⇌ 2 ADP in the cytosol. ATP:AMP phosphotransferase (EC 2.7.4.3), no gene assigned.
- ATP + CO2 + NH3 ⇌ ADP + H+ + Carbamoylphosphate in the cytosol. ATP:carbamate phosphotransferase (EC 2.7.2.2), no gene assigned.
- H2O + AMP ⇌ ribose-5-phosphate + Adenine in the cytosol. AMP phosphoribohydrolase (EC 3.2.2.4), no gene assigned.
- PRPP + Adenine → PPi + AMP in the cytosol. AMP:pyrophosphate phosphoribosyltransferase (EC 2.4.2.7, 2.4.2.8), no gene assigned.
- Phosphate + H+ + Adenosine ⇌ Adenine + Ribose 1-phosphate in the cytosol. Adenosine:orthophosphate ribosyltransferase (EC 2.4.2.1), no gene assigned.
- Phosphate + H+ + Deoxyadenosine ⇌ Adenine + deoxyribose-1-phosphate in the cytosol. Deoxyadenosine:orthophosphate ribosyltransferase (EC 2.4.2.1, 2.4.2.4), no gene assigned.
- Phosphate + H+ + Deoxyguanosine ⇌ Guanine + deoxyribose-1-phosphate in the cytosol. Deoxyguanosine:orthophosphate ribosyltransferase (EC 2.4.2.1, 2.4.2.4), no gene assigned.
- PRPP + Guanine → PPi + GMP in the cytosol. GMP:pyrophosphate phosphoribosyltransferase (EC 2.4.2.7, 2.4.2.8, 2.4.2.22), no gene assigned.
- ATP + GMP ⇌ ADP + GDP in the cytosol. ATP:(d)GMP phosphotransferase (EC 2.7.4.8), no gene assigned.
- H2O + GMP → Phosphate + H+ + Guanosine in the cytosol. Guanosine 5'-monophosphate phosphohydrolase (EC 3.1.3.5, 3.1.3.5), no gene assigned.
- Phosphate + H+ + Guanosine ⇌ Guanine + Ribose 1-phosphate in the cytosol. guanosine:orthophosphate ribosyltransferase (EC 2.4.2.1, 2.4.2.15), no gene assigned.
- Phosphate + H+ + Inosine ⇌ HYXN + Ribose 1-phosphate in the cytosol. inosine:orthophosphate ribosyltransferase (EC 2.4.2.1, 2.4.2.15), no gene assigned.
- PRPP + HYXN → PPi + IMP in the cytosol. IMP:pyrophosphate phosphoribosyltransferase (EC 2.4.2.8), no gene assigned.
- H2O + IMP → Phosphate + H+ + Inosine in the cytosol. Inosine 5'-monophosphate phosphohydrolase (EC 3.1.3.5, 3.1.3.5), no gene assigned.
- H2O + NAD + IMP ⇌ NADH + H+ + XMP in the cytosol. IMP:NAD+ oxidoreductase (EC 1.1.1.205), no gene assigned.
- ATP + NH3 + XMP ⇌ PPi + AMP + H+ + GMP in the cytosol. Xanthosine-5'-phosphate:ammonia ligase (AMP-forming) (EC 6.3.4.1, 6.3.5.2), no gene assigned.
- H2O + ATP + L-Glutamine + XMP → PPi + AMP + L-Glutamate + H+ + GMP in the cytosol. Xanthosine-5'-phosphate:L-glutamine amido-ligase (AMP-forming) (EC 6.3.5.2), no gene assigned.
- H2O + XMP → Phosphate + H+ + Xanthosine in the cytosol. Xanthosine 5'-phosphate phosphohydrolase (EC 3.1.3.5, 3.1.3.5), no gene assigned.
- Phosphate + H+ + Xanthosine ⇌ XAN + Ribose 1-phosphate in the cytosol. Xanthosine:orthophosphate ribosyltransferase (EC 2.4.2.1), no gene assigned.
- H2O + NAD + HYXN ⇌ NADH + H+ + XAN in the cytosol. Xanthine:NAD+ oxidoreductase (EC 1.17.1.4, 1.1.1.204), no gene assigned.
- H2O + NAD + XAN → NADH + H+ + Urate in the cytosol. xanthine:NAD+ oxidoreductase (EC 1.17.1.4, 1.1.1.204), no gene assigned.
- PRPP + XAN → PPi + XMP in the cytosol. XMP:pyrophosphate phosphoribosyltransferase (EC 2.4.2.22, 2.4.2.8), no gene assigned.
- GTP + L-Aspartate + IMP ⇌ Phosphate + GDP + 2 H+ + Adenylosuccinate in the cytosol. IMP:L-aspartate ligase (GDP-forming) (EC 6.3.4.4), no gene assigned.
- Adenylosuccinate ⇌ AMP + Fumarate in the cytosol. N6-(1,2-Dicarboxyethyl)AMP AMP-lyase (EC 4.3.2.2), no gene assigned.
- SAICAR ⇌ Fumarate + AICAR in the cytosol. 1-(5'-Phosphoribosyl)-5-amino-4-(N-succinocarboxamide)-imidazole (EC 4.3.2.2), no gene assigned.
- Phosphate + H+ + Deoxyinosine ⇌ HYXN + deoxyribose-1-phosphate in the cytosol. Deoxyinosine:orthophosphate ribosyltransferase (EC 2.4.2.1, 2.4.2.4), no gene assigned.
- H2O + AMP → Phosphate + H+ + Adenosine in the cytosol. Adenosine 5'-monophosphate phosphohydrolase (EC 3.1.3.5, 3.1.3.5), no gene assigned.
- H2O + H+ + Adenosine → NH3 + Inosine in the cytosol. Adenosine aminohydrolase (EC 3.5.4.4), no gene assigned.
- H2O + GTP → PPi + GMP in the cytosol. Guanosine 5'-triphosphate pyrophosphohydrolase (EC 3.6.1.8, 3.6.1.19), no gene assigned.
- ATP + GTP → AMP + Guanosine 5'-triphosphate,3'-diphosphate in the cytosol. ATP:GTP 3'-pyrophosphotransferase (EC 2.7.6.5), no gene assigned.
- H2O + Guanosine 5'-triphosphate,3'-diphosphate → Phosphate + H+ + Guanosine 3',5'-bis(diphosphate) in the cytosol. Guanosine 3'-diphosphate 5'-triphosphate 5'-phosphohydrolase (EC 3.6.1.11, 3.6.1.40), no gene assigned.
- H2O + Guanosine 3',5'-bis(diphosphate) → PPi + GDP in the cytosol. Guanosine-3',5'-bis(diphosphate) 3'-pyrophosphohydrolase (EC 3.1.7.2), no gene assigned.
- GDP + Phosphoenolpyruvate → Pyruvate + GTP in the cytosol. GTP:pyruvate O2-phosphotransferase (EC 2.7.1.40), no gene assigned.
- GTP → PPi + cGMP in the cytosol. GTP pyrophosphate-lyase (cyclizing) (EC 4.6.1.1, 4.6.1.2), no gene assigned.
- H2O + ITP → PPi + IMP in the cytosol. Inosine 5'-triphosphate pyrophosphohydrolase (EC 3.6.1.8, 3.6.1.19), no gene assigned.
- H2O + L-Glutamine + PRPP → PPi + L-Glutamate + 5-Phosphoribosylamine in the cytosol. 5-Phosphoribosylamine:pyrophosphate phosphoribosyltransferase (EC 2.4.2.14), no gene assigned.
- ATP + Glycine + 5-Phosphoribosylamine → ADP + Phosphate + H+ + GAR in the cytosol. 5-Phospho-D-ribosylamine:glycine ligase (ADP-forming) (EC 6.3.4.13), no gene assigned.
- 10-Formyltetrahydrofolate + GAR → H+ + Tetrahydrofolate + N-Formyl-GAR in the cytosol. 10-Formyltetrahydrofolate:5'-phosphoribosylglycinamide (EC 2.1.2.2), no gene assigned.
- H2O + ATP + L-Glutamine + N-Formyl-GAR → ADP + Phosphate + L-Glutamate + H+ + 5'-Phosphoribosylformylglycinamidine in the cytosol. 5'-Phosphoribosylformylglycinamide:L-glutamine amido-ligase (EC 6.3.5.3), no gene assigned.
- ATP + 5'-Phosphoribosylformylglycinamidine ⇌ ADP + Phosphate + H+ + AIR in the cytosol. 2-(Formamido)-N1-(5-phosphoribosyl)acetamidine cyclo-ligase (EC 6.3.3.1), no gene assigned.
- H2O + H+ + Deoxyadenosine → NH3 + Deoxyinosine in the cytosol. Deoxyadenosine aminohydrolase (EC 3.5.4.4), no gene assigned.
- H2O + XTP → PPi + XMP in the cytosol. XTP pyrophosphohydrolase (EC 3.6.1.19), no gene assigned.
- H2O + dITP → PPi + dIMP in the cytosol. 2'-Deoxyinosine-5'-triphosphate pyrophosphohydrolase (EC 3.6.1.19), no gene assigned.
- ATP + L-Aspartate + 5'-Phosphoribosyl-4-carboxy-5-aminoimidazole → ADP + Phosphate + 2 H+ + SAICAR in the cytosol. 1-(5-Phosphoribosyl)-5-amino-4-carboxyimidazole:L-aspartate ligase (EC 6.3.2.6), no gene assigned.
- 5'-Phosphoribosyl-4-carboxy-5-aminoimidazole → H+ + 5-phosphoribosyl-5-carboxyaminoimidazole in the cytosol. 5-carboxyamino-1-(5-phospho-D-ribosyl)imidazole carboxymutase (EC 5.4.99.18), no gene assigned.
- GDP + trdrd → H2O + dGDP + trdox in the cytosol. Ribonucleotide reductase: GDP (EC 1.17.4.1), no gene assigned.
- Phosphoenolpyruvate + dGDP → Pyruvate + dGTP in the cytosol. dATP:pyruvate O2-phosphotransferase (EC 2.7.1.40), no gene assigned.
- H2O + dGTP → PPi + dGMP in the cytosol. 2'-Deoxyguanosine 5'-triphosphate pyrophosphohydrolase (EC 3.6.1.19), no gene assigned.
- H2O + dGMP → Phosphate + H+ + Deoxyguanosine in the cytosol. 2'-Deoxyguanosine 5'-monophosphate phosphohydrolase (EC 3.1.3.5, 3.1.3.5), no gene assigned.
- H+ + Deoxyguanosine + Triphosphate → H2O + dGTP in the cytosol. dGTP triphosphohydrolase (EC 3.1.5.1), no gene assigned.
- GTP + trdrd → H2O + dGTP + trdox in the cytosol. Ribonucleotide reductase: GTP (EC 1.17.4.2), no gene assigned.

Subsystem: Purine metabolism